Organism: Gallaecimonas mangrovi HK-28, genome GCF_003367375.1 (Gammaproteobacteria); 12 of 16 orthologous groups of one pathway present.

- RsmA, 16S rRNA A1518 and A1519 N6-dimethyltransferase RsmA/KsgA/DIM1 (COG0030; EC 2.1.1.182): DW350_RS16255 (WP_115719943.1, 262 aa)
  adenosine(1518)/adenosine(1519) in 16S rRNA + 4 S-adenosyl-L-methionine = N(6)-dimethyladenosine(1518)/N(6)-dimethyladenosine(1519) in 16S rRNA + 4 S-adenosyl-L-homocysteine + 4 H(+)
- RsmB, 16S rRNA C967 or C1407 C5-methylase, RsmB/RsmF family (COG0144; EC 2.1.1.176): DW350_RS00140 (WP_115716913.1, 431 aa), DW350_RS09470 (WP_192954867.1, 470 aa), DW350_RS18050 (WP_192954738.1, 384 aa)
  cytidine(967) in 16S rRNA + S-adenosyl-L-methionine = 5-methylcytidine(967) in 16S rRNA + S-adenosyl-L-homocysteine + H(+)
- RsmC, 16S rRNA G1207 or 23S rRNA G1835 methylase RsmC/RlmG (COG2813; EC 2.1.1.172;EC 2.1.1.174): DW350_RS03235 (WP_226911376.1, 368 aa), DW350_RS16185 (WP_192954715.1, 340 aa)
  guanosine(1207) in 16S rRNA + S-adenosyl-L-methionine = N(2)-methylguanosine(1207) in 16S rRNA + S-adenosyl-L-homocysteine + H(+); guanosine(1835) in 23S rRNA + S-adenosyl-L-methionine = N(2)-methylguanosine(1835) in 23S rRNA + S-adenosyl-L-homocysteine + H(+)
- RsmD, 16S rRNA G966 N2-methylase RsmD (COG0742; EC 2.1.1.171): DW350_RS18370 (WP_115720331.1, 191 aa)
  guanosine(966) in 16S rRNA + S-adenosyl-L-methionine = N(2)-methylguanosine(966) in 16S rRNA + S-adenosyl-L-homocysteine + H(+)
- RsmE, 16S rRNA U1498 N3-methylase RsmE (COG1385; EC 2.1.1.193): DW350_RS16065 (WP_115719912.1, 242 aa)
  uridine(1498) in 16S rRNA + S-adenosyl-L-methionine = N(3)-methyluridine(1498) in 16S rRNA + S-adenosyl-L-homocysteine + H(+)
- RsmG, 16S rRNA G527 N7-methylase RsmG (COG0357; EC 2.1.1.170): DW350_RS19340 (WP_192954757.1, 213 aa)
  guanosine(527) in 16S rRNA + S-adenosyl-L-methionine = N(7)-methylguanosine(527) in 16S rRNA + S-adenosyl-L-homocysteine
- RmsH, 16S rRNA C1402 N4-methylase RsmH (COG0275; EC 2.1.1.199): DW350_RS16555 (WP_115719998.1, 312 aa)
  cytidine(1402) in 16S rRNA + S-adenosyl-L-methionine = N(4)-methylcytidine(1402) in 16S rRNA + S-adenosyl-L-homocysteine + H(+)
- RsmI, 16S rRNA C1402 (ribose-2'-O) methylase RsmI (COG0313; EC 2.1.1.198): DW350_RS16570 (WP_115720000.1, 277 aa)
  cytidine(1402) in 16S rRNA + S-adenosyl-L-methionine = 2'-O-methylcytidine(1402) in 16S rRNA + S-adenosyl-L-homocysteine + H(+)
- RimM, 16S rRNA maturation factor RimM (COG0806): DW350_RS14005 (WP_115719531.1, 172 aa)
- RsuA, 16S rRNA U516 or 23S rRNA U2605 pseudouridylate synthase RsuA (COG1187; EC 5.4.99.19): DW350_RS08760 (WP_115718501.1, 206 aa), DW350_RS10015 (WP_115718733.1, 230 aa), DW350_RS11630 (WP_115719027.1, 295 aa)
  uridine(516) in 16S rRNA = pseudouridine(516) in 16S rRNA
- YbeY, 16S rRNA maturation RNase YbeY (COG0319): DW350_RS13095 (WP_115719357.1, 154 aa)
- RlmE, 16S rRNA U1369 methylase RlmE/FtsJ (COG0293): DW350_RS13275 (WP_115719390.1, 209 aa)
Not found in this genome: IMP4 (COG2136), Nop10 (COG2260), Tsr3 (COG2042), GAR1 (COG3277)

Pathway or system: 16S rRNA modification.
